Organism: Flagellimonas meridianipacifica. Proteins placed by automatic annotation (unreviewed entries).

Member: molybdopterin adenylyltransferase (EC 2.7.7.75). Genes: CLV81_3301 (A0A2T0MBM6)
  molybdopterin + ATP + H(+) = adenylyl-molybdopterin + diphosphate [RHEA:31331]
Member: molybdopterin molybdotransferase (EC 2.10.1.1). Genes: CLV81_3406 (A0A2T0MBY7)
  adenylyl-molybdopterin + molybdate = Mo-molybdopterin + AMP + H(+) [RHEA:35047]
Member: GTP 3',8-cyclase (EC 4.1.99.22). Genes: CLV81_3409 (A0A2T0MBY0)
  GTP + AH2 + S-adenosyl-L-methionine = (8S)-3',8-cyclo-7,8-dihydroguanosine 5'-triphosphate + 5'-deoxyadenosine + L-methionine + A + H(+) [RHEA:49576]
Other members. Genes: CLV81_1264 (A0A2T0MI47)

Pathway: molybdopterin biosynthesis (cofactor biosynthesis) in Flagellimonas meridianipacifica.
